# Vesicle trafficking > post-Golgi trafficking > clathrin coated vesicle (CCV) machinery > AP-3 cargo adaptor complex

Organism: Eucalyptus grandis
Source: MapMan bin assignment (PLAZA 5.0)

Vesicle trafficking > post-Golgi trafficking > clathrin coated vesicle (CCV) machinery > AP-3 cargo adaptor complex > large subunit delta (AP3D) (1):
LOC104425798

Vesicle trafficking > post-Golgi trafficking > clathrin coated vesicle (CCV) machinery > AP-3 cargo adaptor complex > large subunit beta (AP3B) (1):
LOC104420877

Vesicle trafficking > post-Golgi trafficking > clathrin coated vesicle (CCV) machinery > AP-3 cargo adaptor complex > medium subunit mu (AP3M) (1):
- LOC104414687 (AP-3 complex subunit mu)

Identifier: 22.3.1.4
Parent bin: Vesicle trafficking > post-Golgi trafficking > clathrin coated vesicle (CCV) machinery
Child terms with annotated genes: Vesicle trafficking > post-Golgi trafficking > clathrin coated vesicle (CCV) machinery > AP-3 cargo adaptor complex > large subunit delta (AP3D) (1); Vesicle trafficking > post-Golgi trafficking > clathrin coated vesicle (CCV) machinery > AP-3 cargo adaptor complex > large subunit beta (AP3B) (1); Vesicle trafficking > post-Golgi trafficking > clathrin coated vesicle (CCV) machinery > AP-3 cargo adaptor complex > medium subunit mu (AP3M) (1)
